Tetrahydrofolate interconversion in Streptomyces griseus subsp. griseus NBRC 13350

Class: One-carbon metabolism. Proteins placed by automatic annotation (unreviewed entries).

Member: glycine hydroxymethyltransferase (EC 2.1.2.1). Genes: glyA (SGR_2172, B1W0B2), glyA (SGR_2593, B1W2Q8)
  (6R)-5,10-methylene-5,6,7,8-tetrahydrofolate + glycine + H2O = (6S)-5,6,7,8-tetrahydrofolate + L-serine [RHEA:15481]
Member: methylenetetrahydrofolate reductase (NADH) (EC 1.5.1.54); methylenetetrahydrofolate reductase [NAD(P)H] (EC 1.5.1.20). Genes: SGR_5399 (B1VZV3)
  (6S)-5-methyl-5,6,7,8-tetrahydrofolate + NAD(+) = (6R)-5,10-methylene-5,6,7,8-tetrahydrofolate + NADH + H(+) [RHEA:19821]
